Organism: Sutcliffiella cohnii. Proteins placed by automatic annotation (unreviewed entries).

Sub-pathway: L-asparagine from L-aspartate (ammonia route)
Step 1 of 1: aspartate--ammonia ligase (EC 6.3.1.1). Genes: asnA (BC6307_00785, A0A223KXL4)
  L-aspartate + NH4(+) + ATP = L-asparagine + AMP + diphosphate + H(+) [RHEA:11372]

Pathway: L-asparagine biosynthesis (amino-acid biosynthesis) in Sutcliffiella cohnii.
